A KEGG organism pathway
Organism: Acinetobacter vivianii (Prokaryotes > Bacteria > other Gammaproteobacteria > Acinetobacter)
Genes are placed on KEGG's reference pathway by orthology. The organism may not use every step.

Reactions:
3-Hydroxyanthranilate => Cinnavalininate. 2 3-Hydroxyanthranilate + 4 Oxygen <=> Cinnavalininate + 2 Superoxide + 2 Hydrogen peroxide + 2 H+ (R02670, EC 1.11.1.6). Catalysed by catalase: LF296_00405, katE (LF296_07780), LF296_16325.
Indole-3-acetaldehyde => Indole-3-acetate. Indole-3-acetaldehyde + NAD+ + H2O <=> Indole-3-acetate + NADH + H+ (R02678, EC 1.2.1.3). Catalysed by aldehyde dehydrogenase (NAD+): LF296_04960.
(Indol-3-yl)acetamide => Indole-3-acetate. (Indol-3-yl)acetamide + H2O <=> Indole-3-acetate + Ammonia (R03096, EC 3.5.1.4, 3.5.1.-). Catalysed by amidase: LF296_05130, LF296_07885; indoleacetamide hydrolase: iaaH (LF296_09080).
2-Oxoadipate => Glutaryl-CoA. 2-Oxoadipate + CoA + NAD+ <=> Glutaryl-CoA + CO2 + NADH + H+ (R01933, EC 1.2.1.-). Catalysed by dihydrolipoyl dehydrogenase: lpdA (LF296_14360); 2-oxoglutarate dehydrogenase E2 component (dihydrolipoamide succinyltransferase): odhB (LF296_14365).
Glutaryl-CoA => Crotonoyl-CoA. Glutaryl-CoA + Electron-transferring flavoprotein <=> Crotonoyl-CoA + Reduced electron-transferring flavoprotein + CO2 (R02488, EC 1.3.8.6). Catalysed by glutaryl-CoA dehydrogenase: LF296_17485.
Crotonoyl-CoA => (S)-3-Hydroxybutanoyl-CoA. (S)-3-Hydroxybutanoyl-CoA <=> Crotonoyl-CoA + H2O (R03026, EC 4.2.1.17). Catalysed by enoyl-CoA hydratase: LF296_08250, LF296_11205, LF296_17830; 3-hydroxyacyl-CoA dehydrogenase / enoyl-CoA hydratase / 3-hydroxybutyryl-CoA epimerase: LF296_15245; 3-hydroxyacyl-CoA dehydrogenase / enoyl-CoA hydratase / 3-hydroxybutyryl-CoA epimerase / enoyl-CoA isomerase: fadB (LF296_16880).
(S)-3-Hydroxybutanoyl-CoA => Acetoacetyl-CoA. (S)-3-Hydroxybutanoyl-CoA + NAD+ <=> Acetoacetyl-CoA + NADH + H+ (R01975, EC 1.1.1.35). Catalysed by 3-hydroxyacyl-CoA dehydrogenase / enoyl-CoA hydratase / 3-hydroxybutyryl-CoA epimerase: LF296_15245; 3-hydroxyacyl-CoA dehydrogenase / enoyl-CoA hydratase / 3-hydroxybutyryl-CoA epimerase / enoyl-CoA isomerase: fadB.
Acetoacetyl-CoA => Acetyl-CoA. 2 Acetyl-CoA <=> CoA + Acetoacetyl-CoA (R00238, EC 2.3.1.9). Catalysed by acetyl-CoA C-acetyltransferase: LF296_06945, LF296_15185, LF296_15240.
5-Hydroxyindoleacetaldehyde => 5-Hydroxyindoleacetate. 5-Hydroxyindoleacetaldehyde + NAD+ + H2O <=> 5-Hydroxyindoleacetate + H+ + NADH (R04903, EC 1.2.1.3). Catalysed by aldehyde dehydrogenase (NAD+): LF296_04960.

The pathway described above: Tryptophan metabolism - Acinetobacter vivianii
KEGG pathway aviv00380
Class: Metabolism > Amino acid metabolism
